MapMan bin: Enzyme classification > EC_2 transferases > EC_2.4 glycosyltransferase
Species: Chenopodium quinoa
Database: MapMan bin assignment (PLAZA 5.0)
Identifier: 50.2.4
Parent bin: Enzyme classification > EC_2 transferases

Genes assigned to this bin (280):
AUR62000612, AUR62000912, AUR62001091, AUR62001108, AUR62002435, AUR62002436, AUR62002439, AUR62003012, AUR62003046, AUR62003120, AUR62003239, AUR62003240, AUR62003676, AUR62003917, AUR62003943, AUR62004462, AUR62004620, AUR62004686, AUR62005059, AUR62005694, AUR62006966, AUR62007814, AUR62007818, AUR62007856, AUR62008007,
AUR62008059, AUR62008160, AUR62008435, AUR62008462, AUR62008464, AUR62009687, AUR62010150, AUR62010153, AUR62010246, AUR62010248, AUR62010261, AUR62010314, AUR62010315, AUR62010504, AUR62010581, AUR62010582, AUR62010583, AUR62010818, AUR62010938, AUR62011260, AUR62012157, AUR62012169, AUR62012171, AUR62012172, AUR62012178,
AUR62012179, AUR62012504, AUR62012505, AUR62012652, AUR62012849, AUR62012850, AUR62012851, AUR62012852, AUR62013227, AUR62013230, AUR62013239, AUR62013242, AUR62014360, AUR62015085, AUR62015156, AUR62015166, AUR62015804, AUR62016146, AUR62016201, AUR62016472, AUR62017220, AUR62017224, AUR62017226, AUR62017611, AUR62018389,
AUR62018938, AUR62018942, AUR62020058, AUR62020270, AUR62020871, AUR62020892, AUR62021092, AUR62021093, AUR62021094, AUR62021372, AUR62021451, AUR62021633, AUR62023506, AUR62023751, AUR62023752, AUR62023755, AUR62024482, AUR62024491, AUR62024532, AUR62024859, AUR62024860, AUR62024861, AUR62024862, AUR62025164, AUR62026514,
AUR62026575, AUR62027036, AUR62027052, AUR62027232, AUR62027236, AUR62027239, AUR62027742, AUR62028210, AUR62028612, AUR62028635, AUR62028636, AUR62028864, AUR62029654, AUR62029655, AUR62029916, AUR62030177, AUR62030271, AUR62030376, AUR62030880, AUR62030895, AUR62030991, AUR62031037, AUR62031102, AUR62031444, AUR62031672,
AUR62032337, AUR62032360, AUR62032361, AUR62032362, AUR62033288, AUR62033789, AUR62034469, AUR62034474, AUR62035183, AUR62035839, AUR62036147, AUR62036533, AUR62037732, AUR62037964, AUR62038230, AUR62038258, AUR62039072, AUR62039073, AUR62039286, AUR62039410, AUR62039975, AUR62040194, AUR62041445, AUR62042029, AUR62042273,
AUR62043317, LOC110681597, LOC110682568, LOC110684073, LOC110684167, LOC110685633, LOC110685635, LOC110685684, LOC110685698, LOC110686166, LOC110686204, LOC110687724, LOC110688519, LOC110688528, LOC110688607, LOC110692330, LOC110692718, LOC110692720, LOC110692881, LOC110693503, LOC110693504, LOC110693576, LOC110693584, LOC110693695, LOC110693992,
LOC110694089, LOC110694125, LOC110694137, LOC110696599, LOC110698085, LOC110698086, LOC110698200, LOC110698771, LOC110699195, LOC110699197, LOC110699198, LOC110699209, LOC110700259, LOC110700414, LOC110700828, LOC110701376, LOC110701377, LOC110702273, LOC110702441, LOC110702442, LOC110702443, LOC110703425, LOC110706518, LOC110706564, LOC110706565,
LOC110706568, LOC110706603, LOC110706605, LOC110706606, LOC110706607, LOC110706863, LOC110706872, LOC110707486, LOC110708375, LOC110708510, LOC110709625, LOC110709626, LOC110709627, LOC110709645, LOC110709654, LOC110709655, LOC110709804, LOC110710612, LOC110711362, LOC110711582, LOC110711609, LOC110711663, LOC110711664, LOC110711687, LOC110711732,
LOC110711761, LOC110711762, LOC110711791, LOC110711856, LOC110712403, LOC110713630, LOC110713821, LOC110713910, LOC110714043, LOC110714266, LOC110714620, LOC110714725, LOC110714799, LOC110714896, LOC110714924, LOC110714942, LOC110714950, LOC110717294, LOC110717519, LOC110717944, LOC110717945, LOC110718274, LOC110720847, LOC110721073, LOC110722441,
LOC110722459, LOC110722666, LOC110722845, LOC110723289, LOC110723299, LOC110723308, LOC110723318, LOC110725105, LOC110725173, LOC110725174, LOC110726433, LOC110727076, LOC110727516, LOC110727517, LOC110728540, LOC110729399, LOC110729559, LOC110730047, LOC110730157, LOC110731383, LOC110731610, LOC110732567, LOC110734687, LOC110735037, LOC110735215,
LOC110735480, LOC110737715, LOC110738682, LOC110738689, LOC110740327
